A KEGG organism pathway
Organism: Eulemur rufifrons (Bennett's brown lemur) (Eukaryotes > Animals > Mammals > Primates)
Projected from a reference pathway through KEGG orthologs, so not all of it need apply to this organism.
Only part of this genome's gene assignments is listed here.

## Reactions
  cis-4-Hydroxy-D-proline => 1-Pyrroline-4-hydroxy-2-carboxylate. cis-4-Hydroxy-D-proline + Oxygen <=> 1-Pyrroline-4-hydroxy-2-carboxylate + Hydrogen peroxide (R04221, EC 1.4.3.3). Catalysed by D-amino-acid oxidase: DAO (138401814).
  D-Ornithine => 5-Amino-2-oxopentanoic acid. D-Ornithine + H2O + Oxygen <=> 5-Amino-2-oxopentanoic acid + Ammonia + Hydrogen peroxide (R02457, EC 1.4.3.3). Catalysed by D-amino-acid oxidase: DAO.
  D-Arginine => 5-Guanidino-2-oxopentanoate. D-Arginine + H2O + Oxygen <=> 5-Guanidino-2-oxopentanoate + Ammonia + Hydrogen peroxide (R02923, EC 1.4.3.3). Catalysed by D-amino-acid oxidase: DAO.
  D-Aspartate => Oxaloacetate. D-Aspartate + H2O + Oxygen <=> Oxaloacetate + Ammonia + Hydrogen peroxide (R00359, EC 1.4.3.1). Catalysed by D-aspartate oxidase: DDO (138396038).
  D-Glutamine => D-Glutamate. D-Glutamine + H2O <=> D-Glutamate + Ammonia (R01579, EC 3.5.1.2). Catalysed by glutaminase: GLS (138396926), GLS2 (138397147).
  D-Glutamate => 5-Oxo-D-proline. D-Glutamate <=> 5-Oxo-D-proline + H2O (R01583, EC 4.2.1.48). Catalysed by D-glutamate cyclase: DGLUCY (138398644).
  L-Serine <=> D-Serine (R00589, EC 5.1.1.18). Catalysed by serine racemase: SRR (138391968).
  D-Proline => 1-Pyrroline-2-carboxylate. D-Proline + Oxygen <=> 1-Pyrroline-2-carboxylate + Hydrogen peroxide (R02894, EC 1.4.3.3). Catalysed by D-amino-acid oxidase: DAO.

Name of this pathway: D-Amino acid metabolism - Eulemur rufifrons (Bennett's brown lemur)
KEGG pathway eruf00470
Class: Metabolism > Metabolism of other amino acids
